Folate Metabolism in Acinetobacter celticus ANC 4603
Subsystem of EMBL GEMs Acinetobacter celticus ANC 4603, a genome-scale metabolic model of Acinetobacter celticus ANC 4603. It holds 10 reactions and 9 genes.
The model file names no subsystems; reactions are grouped by the subsystem or pathway that their identifiers have in BiGG, VMH, KEGG or MetaCyc, so a group may be only a fragment of its pathway.

reaction | equation | compartment | EC | gene rule | PMID
DHFOR2: Dihydrofolate reductase | 7,8-Dihydrofolate + Nicotinamide adenine dinucleotide phosphate ⇌ Nicotinamide adenine dinucleotide phosphate - reduced + Folate | cytosol | - | WP_068885496.1 | -
GCALDD: Glycolaldehyde dehydrogenase | Glycolaldehyde + H2O + Nicotinamide adenine dinucleotide → Glycolate + 2 H+ + Nicotinamide adenine dinucleotide - reduced | cytosol | 1.2.1.21 | WP_068886388.1 | -
HPPK: 2-amino-4-hydroxy-6-hydroxymethyldihydropteridine diphosphokinase | ATP + 2 Amino 4 hydroxy 6 hydroxymethyl 7 8 dihydropteridine → AMP + H+ + 2 Amino 4 hydroxy 6 hydroxymethyl 7 8 dihydropteridine diphosphate | cytosol | - | - | -
FOLD3: Dihydropteroate synthase | 4-Aminobenzoate + 2 Amino 4 hydroxy 6 hydroxymethyl 7 8 dihydropteridine diphosphate → Dihydropteroate + Diphosphate | cytosol | 2.5.1.15 | WP_068886418.1 | -
MTHFD: Methylenetetrahydrofolate dehydrogenase (NADP) | 5,10-Methylenetetrahydrofolate + Nicotinamide adenine dinucleotide phosphate ⇌ 5,10-Methenyltetrahydrofolate + Nicotinamide adenine dinucleotide phosphate - reduced | cytosol | 1.5.1.5 | WP_068888672.1 | -
MTHFC: Methenyltetrahydrofolate cyclohydrolase | H2O + 5,10-Methenyltetrahydrofolate ⇌ 10-Formyltetrahydrofolate + H+ | cytosol | 3.5.4.9 | WP_068888672.1 | -
FTHFD: Formyltetrahydrofolate deformylase | 10-Formyltetrahydrofolate + H2O → Formate + H+ + 5,6,7,8-Tetrahydrofolate | cytosol | 3.5.1.10 | WP_068885503.1 | -
THFAT: Tetrahydrofolate aminomethyltransferase | H2O + 5,10-Methenyltetrahydrofolate → 5-Formyltetrahydrofolate + H+ | cytosol | 2.1.2.10 | WP_068887215.1 | -
FOMETRi: Aminomethyltransferase | 5-Formyltetrahydrofolate + H+ → H2O + 5,10-Methenyltetrahydrofolate | cytosol | 2.1.2.10 | WP_068889014.1 | -
MTHFR3: 5 10 methylenetetrahydrofolatereductase  NADPH | 2 H+ + 5,10-Methylenetetrahydrofolate + Nicotinamide adenine dinucleotide phosphate - reduced → 5-Methyltetrahydrofolate + Nicotinamide adenine dinucleotide phosphate | cytosol | 1.5.1.20 | WP_068886352.1 or WP_068888903.1 | -